Fatty acid elongation - Oncorhynchus masou masou (cherry salmon)
KEGG pathway omm00062
Organism: Oncorhynchus masou masou (cherry salmon) (Eukaryotes > Animals > Fishes > other Teleostei)
Derived from the reference map by orthology, which does not show that the pathway is active here.
Class: Metabolism > Lipid metabolism

[Fatty acid elongation in mitochondria (module M00085, complete in this genome)]
(1) Acyl-CoA + Acetyl-CoA => 3-Oxoacyl-CoA. Acyl-CoA + Acetyl-CoA <=> CoA + 3-Oxoacyl-CoA (R00391, EC 2.3.1.16). Catalysed by acetyl-CoA acyltransferase 2: acaa2 (135513962), 135542963; acetyl-CoA acyltransferase: hadhb (135558030).
(2) 3-Oxoacyl-CoA <=> (3S)-3-Hydroxyacyl-CoA. (3S)-3-Hydroxyacyl-CoA + NAD+ <=> 3-Oxoacyl-CoA + NADH + H+ (R01778, EC 1.1.1.211, 1.1.1.35). Catalysed by 3-hydroxyacyl-CoA dehydrogenase: hadh (135507067); enoyl-CoA hydratase / long-chain 3-hydroxyacyl-CoA dehydrogenase: hadhab (135507914), 135525592.
(3) (3S)-3-Hydroxyacyl-CoA <=> trans-2,3-Dehydroacyl-CoA. (3S)-3-Hydroxyacyl-CoA <=> trans-2,3-Dehydroacyl-CoA + H2O (R02685, EC 4.2.1.17). Catalysed by enoyl-CoA hydratase: echs1 (135510789); enoyl-CoA hydratase / long-chain 3-hydroxyacyl-CoA dehydrogenase: hadhab, 135525592.
(4) trans-2,3-Dehydroacyl-CoA => Acyl-CoA. Acyl-CoA + NADP+ <=> trans-2,3-Dehydroacyl-CoA + NADPH + H+ (R07162, EC 1.3.1.38). Catalysed by mitochondrial enoyl-[acyl-carrier protein] reductase / trans-2-enoyl-CoA reductase: 135522419, 135557541.
(5) From the substrate of step 1: Butanoyl-CoA + Acetyl-CoA => 3-Oxohexanoyl-CoA. Acetyl-CoA + Butanoyl-CoA <=> CoA + 3-Oxohexanoyl-CoA (R01177, EC 2.3.1.16). Catalysed by acetyl-CoA acyltransferase 2: acaa2, 135542963; acetyl-CoA acyltransferase: hadhb.
(6) 3-Oxohexanoyl-CoA <=> (S)-Hydroxyhexanoyl-CoA. (S)-Hydroxyhexanoyl-CoA + NAD+ <=> 3-Oxohexanoyl-CoA + NADH + H+ (R04748, EC 1.1.1.211, 1.1.1.35). Catalysed by 3-hydroxyacyl-CoA dehydrogenase: hadh; enoyl-CoA hydratase / long-chain 3-hydroxyacyl-CoA dehydrogenase: hadhab, 135525592.
(7) (S)-Hydroxyhexanoyl-CoA <=> trans-Hex-2-enoyl-CoA. (S)-Hydroxyhexanoyl-CoA <=> trans-Hex-2-enoyl-CoA + H2O (R04749, EC 4.2.1.17). Catalysed by enoyl-CoA hydratase: echs1; enoyl-CoA hydratase / long-chain 3-hydroxyacyl-CoA dehydrogenase: hadhab, 135525592.
(8) trans-Hex-2-enoyl-CoA => Hexanoyl-CoA. trans-Hex-2-enoyl-CoA + NADPH + H+ <=> Hexanoyl-CoA + NADP+ (R06985, EC 1.3.1.38). Catalysed by mitochondrial enoyl-[acyl-carrier protein] reductase / trans-2-enoyl-CoA reductase: 135522419, 135557541.
(9) Hexanoyl-CoA + Acetyl-CoA => 3-Oxooctanoyl-CoA. Hexanoyl-CoA + Acetyl-CoA <=> CoA + 3-Oxooctanoyl-CoA (R04747, EC 2.3.1.16). Catalysed by acetyl-CoA acyltransferase 2: acaa2, 135542963; acetyl-CoA acyltransferase: hadhb.
(10) 3-Oxooctanoyl-CoA <=> (S)-3-Hydroxyoctanoyl-CoA. (S)-3-Hydroxyoctanoyl-CoA + NAD+ <=> 3-Oxooctanoyl-CoA + NADH + H+ (R04745, EC 1.1.1.211, 1.1.1.35). Catalysed by 3-hydroxyacyl-CoA dehydrogenase: hadh; enoyl-CoA hydratase / long-chain 3-hydroxyacyl-CoA dehydrogenase: hadhab, 135525592.
(11) (S)-3-Hydroxyoctanoyl-CoA <=> trans-Oct-2-enoyl-CoA. (S)-3-Hydroxyoctanoyl-CoA <=> trans-Oct-2-enoyl-CoA + H2O (R04746, EC 4.2.1.17). Catalysed by enoyl-CoA hydratase: echs1; enoyl-CoA hydratase / long-chain 3-hydroxyacyl-CoA dehydrogenase: hadhab, 135525592.
(12) trans-Oct-2-enoyl-CoA => Octanoyl-CoA. Octanoyl-CoA + NADP+ <=> trans-Oct-2-enoyl-CoA + NADPH + H+ (R03776, EC 1.3.1.38). Catalysed by mitochondrial enoyl-[acyl-carrier protein] reductase / trans-2-enoyl-CoA reductase: 135522419, 135557541.
(13) Octanoyl-CoA + Acetyl-CoA => 3-Oxodecanoyl-CoA. Octanoyl-CoA + Acetyl-CoA <=> CoA + 3-Oxodecanoyl-CoA (R03778, EC 2.3.1.16). Catalysed by acetyl-CoA acyltransferase 2: acaa2, 135542963; acetyl-CoA acyltransferase: hadhb.
(14) 3-Oxodecanoyl-CoA <=> (S)-Hydroxydecanoyl-CoA. (S)-Hydroxydecanoyl-CoA + NAD+ <=> 3-Oxodecanoyl-CoA + NADH + H+ (R04743, EC 1.1.1.211, 1.1.1.35). Catalysed by 3-hydroxyacyl-CoA dehydrogenase: hadh; enoyl-CoA hydratase / long-chain 3-hydroxyacyl-CoA dehydrogenase: hadhab, 135525592.
(15) (S)-Hydroxydecanoyl-CoA <=> trans-Dec-2-enoyl-CoA. (S)-Hydroxydecanoyl-CoA <=> trans-Dec-2-enoyl-CoA + H2O (R04744, EC 4.2.1.17). Catalysed by enoyl-CoA hydratase: echs1; enoyl-CoA hydratase / long-chain 3-hydroxyacyl-CoA dehydrogenase: hadhab, 135525592.
(16) trans-Dec-2-enoyl-CoA => Decanoyl-CoA. Decanoyl-CoA + NADP+ <=> trans-Dec-2-enoyl-CoA + NADPH + H+ (R04753, EC 1.3.1.38). Catalysed by mitochondrial enoyl-[acyl-carrier protein] reductase / trans-2-enoyl-CoA reductase: 135522419, 135557541.
(17) Decanoyl-CoA + Acetyl-CoA => 3-Oxododecanoyl-CoA. Decanoyl-CoA + Acetyl-CoA <=> CoA + 3-Oxododecanoyl-CoA (R04742, EC 2.3.1.16). Catalysed by acetyl-CoA acyltransferase 2: acaa2, 135542963; acetyl-CoA acyltransferase: hadhb.
(18) 3-Oxododecanoyl-CoA <=> (S)-3-Hydroxydodecanoyl-CoA. (S)-3-Hydroxydodecanoyl-CoA + NAD+ <=> 3-Oxododecanoyl-CoA + NADH + H+ (R04741, EC 1.1.1.211, 1.1.1.35). Catalysed by 3-hydroxyacyl-CoA dehydrogenase: hadh; enoyl-CoA hydratase / long-chain 3-hydroxyacyl-CoA dehydrogenase: hadhab, 135525592.
(19) (S)-3-Hydroxydodecanoyl-CoA <=> 2-trans-Dodecenoyl-CoA. (S)-3-Hydroxydodecanoyl-CoA <=> 2-trans-Dodecenoyl-CoA + H2O (R04170, EC 4.2.1.17). Catalysed by enoyl-CoA hydratase: echs1; enoyl-CoA hydratase / long-chain 3-hydroxyacyl-CoA dehydrogenase: hadhab, 135525592.
(20) 2-trans-Dodecenoyl-CoA => Lauroyl-CoA. Lauroyl-CoA + NADP+ <=> 2-trans-Dodecenoyl-CoA + NADPH + H+ (R03856, EC 1.3.1.38). Catalysed by mitochondrial enoyl-[acyl-carrier protein] reductase / trans-2-enoyl-CoA reductase: 135522419, 135557541.
(21) Lauroyl-CoA + Acetyl-CoA => 3-Oxotetradecanoyl-CoA. Lauroyl-CoA + Acetyl-CoA <=> CoA + 3-Oxotetradecanoyl-CoA (R03858, EC 2.3.1.16). Catalysed by acetyl-CoA acyltransferase 2: acaa2, 135542963; acetyl-CoA acyltransferase: hadhb.
(22) 3-Oxotetradecanoyl-CoA <=> (S)-3-Hydroxytetradecanoyl-CoA. (S)-3-Hydroxytetradecanoyl-CoA + NAD+ <=> 3-Oxotetradecanoyl-CoA + NADH (R04739, EC 1.1.1.211, 1.1.1.35). Catalysed by 3-hydroxyacyl-CoA dehydrogenase: hadh; enoyl-CoA hydratase / long-chain 3-hydroxyacyl-CoA dehydrogenase: hadhab, 135525592.
(23) (S)-3-Hydroxytetradecanoyl-CoA <=> trans-Tetradec-2-enoyl-CoA. (S)-3-Hydroxytetradecanoyl-CoA <=> trans-Tetradec-2-enoyl-CoA + H2O (R04740, EC 4.2.1.17). Catalysed by enoyl-CoA hydratase: echs1; enoyl-CoA hydratase / long-chain 3-hydroxyacyl-CoA dehydrogenase: hadhab, 135525592.
(24) trans-Tetradec-2-enoyl-CoA => Tetradecanoyl-CoA. Tetradecanoyl-CoA + NADP+ <=> trans-Tetradec-2-enoyl-CoA + NADPH + H+ (R03989, EC 1.3.1.38). Catalysed by mitochondrial enoyl-[acyl-carrier protein] reductase / trans-2-enoyl-CoA reductase: 135522419, 135557541.
(25) Tetradecanoyl-CoA + Acetyl-CoA => 3-Oxopalmitoyl-CoA. Tetradecanoyl-CoA + Acetyl-CoA <=> CoA + 3-Oxopalmitoyl-CoA (R03991, EC 2.3.1.16). Catalysed by acetyl-CoA acyltransferase 2: acaa2, 135542963; acetyl-CoA acyltransferase: hadhb.
(26) 3-Oxopalmitoyl-CoA <=> (S)-3-Hydroxyhexadecanoyl-CoA. (S)-3-Hydroxyhexadecanoyl-CoA + NAD+ <=> 3-Oxopalmitoyl-CoA + NADH + H+ (R04737, EC 1.1.1.211, 1.1.1.35). Catalysed by 3-hydroxyacyl-CoA dehydrogenase: hadh; enoyl-CoA hydratase / long-chain 3-hydroxyacyl-CoA dehydrogenase: hadhab, 135525592.
(27) (S)-3-Hydroxyhexadecanoyl-CoA <=> trans-Hexadec-2-enoyl-CoA. (S)-3-Hydroxyhexadecanoyl-CoA <=> trans-Hexadec-2-enoyl-CoA + H2O (R04738, EC 4.2.1.17). Catalysed by enoyl-CoA hydratase: echs1; enoyl-CoA hydratase / long-chain 3-hydroxyacyl-CoA dehydrogenase: hadhab, 135525592.
(28) trans-Hexadec-2-enoyl-CoA => Palmitoyl-CoA. Palmitoyl-CoA + NADP+ <=> trans-Hexadec-2-enoyl-CoA + NADPH + H+ (R01278, EC 1.3.1.38). Catalysed by mitochondrial enoyl-[acyl-carrier protein] reductase / trans-2-enoyl-CoA reductase: 135522419, 135557541.

[Further reactions]
* Palmitoyl-CoA => Hexadecanoic acid. Palmitoyl-CoA + H2O <=> CoA + Hexadecanoic acid (R01274, EC 3.1.2.2, 3.1.2.22). Catalysed by acyl-coenzyme A thioesterase 1/2/4: 135554331, 135556623, acot20 (135557939); palmitoyl-protein thioesterase: 135521249, 135550095, 135552302, 135552390; acyl-coenzyme A thioesterase 7: acot7 (135504515).
* Malonyl-CoA + Very-long-chain acyl-CoA => Very-long-chain 3-oxoacyl-CoA. Very-long-chain acyl-CoA + Malonyl-CoA <=> Very-long-chain 3-oxoacyl-CoA + CO2 + CoA (R10825, EC 2.3.1.199). Catalysed by elongation of very long chain fatty acids protein 6: 135504991, 135512393, 135524024, elovl6 (135526491), 135545976; elongation of very long chain fatty acids protein 2: 135522902; elongation of very long chain fatty acids protein 5: 135512141, elovl5 (135523460); elongation of very long chain fatty acids protein 1: 135512577, 135513313, elovl1b (135524726), 135558764; elongation of very long chain fatty acids protein 4: 135505874, elovl8a (135508057), elovl8b (135512565), elovl4a (135520973), 135524736, 135557687; elongation of very long chain fatty acids protein 7: 135513858, 135518344, 135544400.
* Very-long-chain 3-oxoacyl-CoA => Very-long-chain (3R)-3-hydroxyacyl-CoA. Very-long-chain (3R)-3-hydroxyacyl-CoA + NADP+ <=> Very-long-chain 3-oxoacyl-CoA + NADPH + H+ (R10826, EC 1.1.1.330). Catalysed by 17beta-estradiol 17-dehydrogenase / very-long-chain 3-oxoacyl-CoA reductase: 135509623, 135549379, 135550639, hsd17b12b (135555358), 135556694.
* Very-long-chain (3R)-3-hydroxyacyl-CoA => Very-long-chain trans-2,3-dehydroacyl-CoA. Very-long-chain (3R)-3-hydroxyacyl-CoA <=> Very-long-chain trans-2,3-dehydroacyl-CoA + H2O (R10827, EC 4.2.1.134). Catalysed by very-long-chain (3R)-3-hydroxyacyl-CoA dehydratase: hacd4 (135510635), 135517481, 135519316, 135522577, 135532924, 135538158, 135538159, 135547591, hacd3 (135556783).
* Very-long-chain trans-2,3-dehydroacyl-CoA => Long-chain acyl-CoA. Very-long-chain acyl-CoA + NADP+ <=> Very-long-chain trans-2,3-dehydroacyl-CoA + NADPH + H+ (R10828, EC 1.3.1.93). Catalysed by very-long-chain enoyl-CoA reductase: 135517124, tecrl2a (135523168), 135537403, 135537404, 135537405, tecrb (135537888), 135554483, 135555287.
* Long-chain acyl-CoA => Long-chain fatty acid. Long-chain acyl-CoA + H2O <=> Long-chain fatty acid + CoA (R09450, EC 3.1.2.2). Catalysed by acyl-coenzyme A thioesterase 1/2/4: 135554331, 135556623, acot20; acyl-coenzyme A thioesterase THEM4: them4 (135520748), 135521751; acyl-coenzyme A thioesterase 7: acot7; acyl-coenzyme A thioesterase MBLAC2: mblac2 (135513582), 135551459.

[Modules complete in this genome]
* Fatty acid elongation in endoplasmic reticulum (M00415)
* Fatty acid elongation in mitochondria (M00085)
